Organism: Brachypodium distachyon
Source: MapMan bin assignment (PLAZA 5.0)

Glutamate family (34):
LOC100839092, Bradi1g13827, LOC100834202, LOC100845389, LOC100827679, LOC100827960, LOC100840720, LOC100834502, Bradi5g09046, LOC100822857, LOC100827187, LOC100846818, LOC100843014, LOC100831497, LOC100830050, LOC100831737, LOC100831433, LOC100828645, LOC100844015, LOC100831298, LOC100822892, LOC100832429, LOC100821967, LOC100822226, LOC100838290,
LOC100823447, Bradi5g09041, LOC100832185, LOC100838580, LOC100824469, LOC100828562, LOC100832399, LOC100832527, LOC100834272

Aspartate family (58):
Bradi1g07032 Bradi1g07038 Bradi1g74360 Bradi3g60640 LOC100821636 LOC100821746 LOC100823741 LOC100824461 LOC100826132 LOC100826805 LOC100827448 LOC100827466 LOC100828599 LOC100828612 LOC100828918 LOC100829216 LOC100829265 LOC100830419 LOC100830770 LOC100831152 LOC100831819 LOC100833277 LOC100833289 LOC100833460 LOC100833488
LOC100833757 LOC100834023 LOC100834116 LOC100834273 LOC100834482 LOC100834797 LOC100834960 LOC100835243 LOC100835465 LOC100836410 LOC100836641 LOC100836808 LOC100837096 LOC100837535 LOC100837599 LOC100837608 LOC100837615 LOC100837759 LOC100838056 LOC100838649 LOC100838685 LOC100839462 LOC100839637 LOC100839697 LOC100839737
LOC100839814 LOC100840890 LOC100841399 LOC100842260 LOC100842309 LOC100842496 LOC100843234 LOC100845946

Pyruvate family (19):
LOC100837615, LOC100844388, LOC100834797, LOC100821636, LOC100829265, LOC100825995, LOC100833488, LOC100835182, LOC100839637, LOC100837096, LOC100842828, LOC100832390, LOC100844678, LOC100833289, LOC100825019, LOC100824435, LOC100838649, LOC100828918, LOC100829216

Serine family (16):
Bradi2g48429, LOC100822275, LOC100823115, LOC100825645, LOC100825964, LOC100834135, LOC100835574, LOC100836948, LOC100837003, LOC100837518, LOC100837751, LOC100839382, LOC100839817, LOC100841053, LOC100842280, LOC100846637

Shikimate family (43):
LOC100825988 LOC104582056 LOC100840215 LOC100834447 LOC100831349 LOC100832184 LOC100831943 LOC100839441 LOC100833753 LOC100837810 LOC100821423 LOC100834744 LOC100829551 LOC100834750 LOC100829970 LOC100837724 LOC100828792 LOC100821339 LOC100834829 LOC100840977 LOC100832579 LOC100846674 LOC100832337 LOC100828003 LOC100832810
LOC100836535 LOC100826259 LOC100842822 LOC100838412 LOC100835471 LOC100823133 LOC100821241 LOC100824118 LOC100832477 LOC100839534 LOC100830448 Bradi1g34789 LOC100830498 LOC100836811 LOC100842503 LOC100842743 LOC100831910 LOC100843076

MapMan bin: Amino acid metabolism > biosynthesis
Identifier: 4.1
Parent bin: Amino acid metabolism
Child terms with annotated genes: Amino acid metabolism > biosynthesis > glutamate family (34); Amino acid metabolism > biosynthesis > aspartate family (58); Amino acid metabolism > biosynthesis > pyruvate family (19); Amino acid metabolism > biosynthesis > serine family (16); Amino acid metabolism > biosynthesis > shikimate family (43)
